LPERR07G19320 targets (part 1 of 2)
Leersia perrieri, PlantRegMap

Method: promoter motif matches that lie in conserved elements or pass the FunTFBS conservation filter

Targets with a functional binding site (FunTFBS) (949):
LPERR12G15020 LPERR05G12590 LPERR03G15080 LPERR10G09040 LPERR12G13000 LPERR05G15590 LPERR02G04490 LPERR04G25440 LPERR06G21660 LPERR03G03150 LPERR08G03330 LPERR02G02360 LPERR11G02040 MLO LPERR04G15780 LPERR12G11850 LPERR02G25850 LPERR03G35450 LPERR08G16310 LPERR07G13790 LPERR10G10400 LPERR08G02520 LPERR07G09870 LPERR04G06990 LPERR05G21140
LPERR06G15380 LPERR11G04740 LPERR10G02720 LPERR07G13960 LPERR01G26100 LPERR02G31130 LPERR11G06910 LPERR02G16940 LPERR03G26890 LPERR03G28180 LPERR07G06560 LPERR11G06240 LPERR11G04100 LPERR03G23910 LPERR02G29110 LPERR04G16250 LPERR03G24450 LPERR08G03000 LPERR02G16430 LPERR01G37200 LPERR03G02140 LPERR03G22180 LPERR01G23080 LPERR01G25870 LPERR05G09950
LPERR04G25800 LPERR12G10800 LPERR05G17300 LPERR03G28000 LPERR11G08870 LPERR10G07150 LPERR01G30470 LPERR12G01160 LPERR05G01880 LPERR01G16420 LPERR02G04200 LPERR12G03640 LPERR06G07350 LPERR02G29280 LPERR03G13850 EPlLPEG00000001164 LPERR03G29530 LPERR11G19900 LPERR02G20060 LPERR08G01080 LPERR02G15500 LPERR09G07750 LPERR09G00830 LPERR02G01360 LPERR04G06570
LPERR07G02120 LPERR01G04260 LPERR06G17900 LPERR10G14250 LPERR08G09600 LPERR12G10810 LPERR11G16420 LPERR04G12900 LPERR05G04840 LPERR04G22580 LPERR05G10240 LPERR03G08020 LPERR08G09260 LPERR01G06330 LPERR02G01940 LPERR06G09190 LPERR02G11910 LPERR03G06650 LPERR04G21700 LPERR01G07110 LPERR12G08710 LPERR05G20090 LPERR08G03450 LPERR08G03430 LPERR07G17110
LPERR04G04460 LPERR03G07640 LPERR02G03310 LPERR12G03050 LPERR12G14690 LPERR02G03110 LPERR01G29790 LPERR03G35530 LPERR09G14880 LPERR10G14280 LPERR02G08160 LPERR08G04420 LPERR06G01330 LPERR10G07380 LPERR03G06750 LPERR03G35340 LPERR05G17870 LPERR01G07660 LPERR06G04820 LPERR01G26030 LPERR03G04320 LPERR03G26070 LPERR03G16020 LPERR12G09650 LPERR05G23040
LPERR01G31700 LPERR11G17530 LPERR02G29270 LPERR12G14580 EPlLPEG00000000684 LPERR02G00600 LPERR07G04590 LPERR10G11120 LPERR04G22420 LPERR01G04980 LPERR01G32960 LPERR03G16280 LPERR03G12900 LPERR01G05360 LPERR04G14360 LPERR05G10340 LPERR02G06300 LPERR01G38800 LPERR04G26160 LPERR06G11630 LPERR08G16610 LPERR03G28890 LPERR09G13910 LPERR03G29420 LPERR03G35060
LPERR05G05540 EPlLPEG00000001919 LPERR07G11500 LPERR07G24040 LPERR03G10270 LPERR01G02710 LPERR07G09600 LPERR02G08150 EPlLPEG00000000962 LPERR09G05560 LPERR01G07430 LSM8 LPERR01G14710 LPERR01G27660 LPERR04G24200 LPERR08G05080 LPERR03G01220 LPERR02G03980 LPERR06G06340 LPERR07G08750 LPERR02G00340 LPERR08G15200 LPERR06G23290 LPERR10G12850 LPERR06G02030
LPERR10G06510 LPERR03G33870 LPERR09G13220 LPERR11G08780 LPERR02G09660 LPERR03G03420 LPERR02G02330 LPERR05G01410 LPERR01G40070 LPERR01G10410 LPERR09G13530 LPERR01G26640 LPERR03G04690 EPlLPEG00000001562 LPERR10G14700 LPERR05G20050 LPERR01G15480 LPERR08G12340 LPERR01G19310 LPERR04G26090 LPERR07G22200 LPERR03G18670 LPERR03G07670 LPERR06G19730 LPERR12G01220
LPERR07G17810 LPERR12G04150 LPERR11G20510 LPERR02G29470 LPERR06G04800 LPERR03G13090 LPERR04G09810 LPERR02G27880 LPERR09G05940 LPERR03G04170 LPERR02G31420 LPERR03G13930 LPERR06G16880 LPERR08G17850 LPERR07G19050 LPERR06G01470 LPERR04G06580 LPERR03G15000 LPERR01G13920 LPERR09G03340 LPERR03G05480 LPERR08G01070 LPERR08G01260 LPERR08G16650 LPERR05G05040
LPERR08G06070 LPERR09G00850 LPERR05G21910 LPERR04G25200 LPERR01G38750 LPERR02G27800 LPERR03G31590 LPERR01G23010 LPERR07G18080 LPERR09G13630 LPERR03G06600 LPERR01G22040 LPERR05G18460 LPERR09G11580 LPERR02G22080 LPERR07G05810 LPERR02G00530 LPERR08G02060 LPERR03G16690 LPERR01G30520 LPERR01G04010 LPERR07G10590 LPERR03G00340 LPERR10G00160 LPERR08G09120
LPERR03G30200 LPERR01G36530 LPERR06G14650 LPERR09G05860 LPERR10G09130 LPERR07G22550 LPERR06G23630 LPERR02G16750 LPERR06G02110 LPERR03G23750 LPERR07G08210 LPERR03G35440 LPERR03G32600 LPERR05G13440 LPERR03G31740 LPERR07G20910 LPERR03G25740 LPERR08G06460 LPERR02G05830 LPERR03G02670 LPERR12G16170 LPERR12G02970 LPERR08G06090 LPERR08G04150 LPERR03G07480
LPERR06G20740 LPERR01G38480 LPERR08G01750 LPERR07G04220 LPERR09G02810 LPERR10G09720 LPERR11G13250 LPERR03G02010 LPERR08G16700 LPERR03G23110 LPERR03G01900 LPERR01G27640 LPERR08G14940 LPERR07G00520 LPERR09G00500 LPERR05G04940 LPERR06G03330 LPERR11G15420 LPERR04G16140 LPERR01G26170 LPERR10G10560 LPERR12G10590 LPERR10G08900 LPERR05G20860 LPERR02G30360
LPERR02G22350 LPERR05G16870 LPERR04G03580 LPERR02G27710 LPERR03G33560 LPERR05G10260 LPERR06G08860 LPERR10G14450 LPERR01G06300 LPERR03G23010 LPERR02G29290 LPERR07G06720 LPERR03G21600 LPERR03G01050 LPERR07G21300 LPERR08G17470 LPERR01G07360 LPERR02G25170 LPERR01G28140 LPERR07G19550 LPERR08G02780 LPERR10G09960 LPERR07G00150 LPERR02G22850 LPERR06G12980
LPERR03G33730 LPERR01G28200 LPERR10G14860 EPlLPEG00000001440 LPERR08G20270 LPERR03G16750 LPERR08G13050 LPERR12G08070 LPERR03G16360 LPERR06G01580 LPERR03G31150 LPERR03G33070 LPERR03G11600 LPERR02G23840 LPERR06G01570 LPERR03G06660 LPERR04G07880 LPERR03G35230 LPERR12G10980 LPERR03G19080 LPERR09G11600 LPERR02G14620 LPERR03G30170 LPERR01G11830 LPERR02G01240
LPERR11G02610 LPERR03G08070 LPERR01G28460 LPERR04G06970 LPERR04G12540 LPERR07G05990 LPERR02G11770 LPERR10G07960 LPERR07G06980 LPERR07G11440 LPERR12G11700 LPERR04G17300 LPERR06G21630 LPERR03G21660 LPERR01G36280 LPERR04G23850 LPERR04G10950 LPERR10G00540 LPERR03G20750 LPERR08G02980 LPERR01G08300 LPERR06G21130 LPERR08G12040 LPERR01G07350 LPERR02G06110
LPERR01G07370 LPERR08G01740 LPERR03G27120 LPERR02G11160 LPERR09G05700 LPERR04G08840 LPERR07G23000 LPERR06G21840 LPERR01G23020 LPERR02G10430 LPERR01G31160 LPERR03G32730 LPERR12G15650 LPERR09G06080 LPERR01G04380 LPERR06G08070 LPERR05G21150 LPERR07G18790 LPERR03G12250 LPERR12G03780 LPERR03G11190 LPERR10G07710 LPERR10G15590 LPERR09G03500 LPERR07G22670
LPERR05G18850 LPERR06G19140 LPERR12G15030 LPERR01G12290 LPERR05G13820 LPERR02G24390 LPERR02G26150 LPERR12G03620 LPERR01G15880 LPERR03G17130 LPERR03G00780 LPERR05G16110 LPERR12G10820 LPERR04G25270 LPERR07G05780 LPERR05G09890 LPERR04G23950 LPERR06G06990 LPERR05G15250 LPERR05G17900 LPERR01G13600 LPERR09G00100 LPERR04G11860 LPERR06G22160 LPERR06G13490
LPERR01G37010 LPERR02G28280 LPERR01G12340 LPERR02G07830 LPERR12G12100 LPERR01G16450 LPERR03G19100 LPERR06G02630 LPERR07G17040 LPERR07G24110 LPERR04G11950 LPERR09G12390 LPERR02G20840 LPERR06G11420 LPERR04G19900 LPERR05G23920 LPERR05G22270 LPERR03G24750 LPERR08G06840 LPERR07G02180 LPERR01G24580 LPERR04G14370 LPERR05G16670 LPERR02G25380 LPERR03G01130
LPERR09G10370 LPERR08G15110 LPERR04G20670 LPERR11G03200 LPERR04G09880 LPERR12G15250 LPERR12G04830 LPERR01G06290 LPERR04G06980 LPERR05G07870 LPERR08G17610 LPERR01G29030 LPERR02G13180 EPlLPEG00000000651 LPERR09G09770 LPERR09G15870 LPERR01G34080 LPERR07G01340 LPERR07G06510 LPERR04G08630 LPERR12G16190 LPERR08G12580 LPERR09G02500 LPERR01G07020 MCM7
LPERR01G35960 LPERR09G12840 LPERR12G15270 LPERR04G25280 LPERR03G29430 LPERR05G11990 LPERR02G03170 LPERR12G04130 LPERR04G14150 LPERR05G22030 LPERR04G13200 LPERR05G00360 LPERR09G08980 EPlLPEG00000001065 LPERR06G01910 LPERR07G13690 LPERR10G00120 LPERR02G29130 LPERR04G03610 LPERR01G32110 LPERR02G03520 LPERR03G07090 LPERR08G18840 LPERR01G01160 LPERR11G16930
LPERR12G03790 LPERR10G12020 LPERR03G27380 LPERR09G06310 LPERR09G11150 LPERR07G14140 LPERR04G24660 LPERR02G29560 LPERR02G02300 LPERR02G17660 LPERR02G02570 LPERR07G11650 LPERR01G31130 LPERR07G07510 LPERR01G21440 LPERR07G21290 LPERR01G15490 LPERR12G10580 LPERR12G14350 LPERR10G00440 LPERR08G01320 LPERR12G03740 LPERR09G12910 LPERR01G26320 LPERR08G12300
LPERR05G07860 LPERR04G21750 LPERR12G15560 LPERR01G14920 LPERR09G05000 LPERR06G22990 LPERR06G19720 LPERR02G19360 LPERR08G18110 LPERR05G14070 LPERR07G12720 LPERR03G21620 LPERR01G04750 LPERR03G31060 LPERR08G09760 LPERR02G25760 LPERR03G22540 LPERR01G26660 LPERR11G04080 LPERR02G29660 LPERR06G17110 LPERR09G00260 LPERR04G20870 LPERR12G12550 LPERR06G22000
LPERR06G07430 LPERR05G08520 LPERR03G28770 LPERR04G25530 LPERR03G12120 LPERR03G35330 LPERR02G13450 LPERR04G12740 LPERR09G05800 LPERR05G15410 LPERR05G20770 LPERR05G00210 LPERR03G23900 LPERR01G32100 LPERR08G20300 LPERR07G01610 LPERR09G12980 LPERR05G16880 LPERR01G06040 LPERR03G02680 LPERR09G01150 LPERR01G39830 LPERR02G00640 LPERR01G13590 LPERR02G06400
LPERR09G15260 LPERR02G13440 LPERR08G09130 LPERR05G14770 LPERR06G13550 LPERR07G20780 LPERR07G18630 LPERR05G09940 LPERR02G05110 LPERR09G12180 LPERR05G00800 LPERR04G14630 LPERR12G03510 LPERR03G07170 LPERR08G17570 LPERR09G03100 LPERR03G15870 LPERR04G13390 LPERR10G07450 LPERR08G16710 LPERR03G30070 LPERR05G23200 LPERR05G14060 LPERR02G31650 LPERR02G31410
LPERR12G14960 LPERR01G02440 LPERR12G15500 LPERR03G03620 LPERR01G11250 LPERR02G00610 LPERR01G13400 LPERR02G25370 LPERR02G30540 LPERR07G03350 LPERR05G21180 LPERR05G06230 LPERR08G02790 LPERR10G00650 LPERR09G06640 LPERR03G33480 LPERR11G05840 LPERR12G04310 LPERR07G10970 LPERR03G16980 LPERR06G03260 LPERR02G29480 LPERR04G25420 LPERR07G00850 LPERR07G04120
LPERR02G09670 LPERR02G01540 LPERR01G22760 LPERR06G08060 LPERR07G22480 LPERR09G05990 LPERR05G16750 LPERR02G13300 LPERR02G12470 LPERR10G10550 LPERR09G08870 LPERR01G08590 LPERR08G17540 LPERR07G24260 LPERR06G08440 LPERR05G20100 LPERR01G05520 LPERR02G01770 LPERR01G19690 EPlLPEG00000001310 LPERR07G03410 LPERR01G23270 LPERR08G12840 LPERR08G03700 LPERR03G35220
LPERR01G22980 LPERR09G15300 LPERR06G08250 EPlLPEG00000001163 LPERR05G22610 LPERR02G05460 LPERR11G00050 LPERR02G03220 LPERR12G16580 LPERR01G13460 LPERR03G16010 EPlLPEG00000000324 LPERR04G25430 LPERR01G31860 LPERR06G03060 LPERR01G34880 MOCS3 LPERR01G06390 LPERR04G11220 LPERR07G10350 LPERR07G16690 LPERR08G18500 LPERR01G04920 LPERR03G01110 LPERR01G39440
LPERR09G08580 LPERR04G13190 EPlLPEG00000001848 LPERR06G04470 LPERR08G12360 LPERR06G22010 LPERR04G02920 LPERR06G12000 LPERR05G18660 LPERR04G24060 LPERR08G18960 EPlLPEG00000001984 LPERR03G25130 LPERR10G14390 LPERR03G14410 LPERR02G07630 LPERR02G31100 LPERR02G08920 LPERR03G01230 LPERR04G19850 LPERR06G12770 LPERR08G05970 MENG LPERR12G06120 LPERR05G01050
LPERR05G17030 LPERR09G00810 LPERR05G20150 LPERR08G00590 LPERR09G07400 LPERR07G21070 LPERR03G05380 LPERR02G16950 LPERR12G06730 LPERR12G11110 LPERR02G08190 LPERR03G12280 LPERR06G10150 LPERR06G14510 LPERR05G01370 LPERR01G26740 LPERR02G02290 LPERR12G05620 LPERR04G13520 LPERR07G00880 LPERR11G14320 LPERR03G14910 LPERR08G10160 LPERR04G07460 LPERR03G24070
LPERR08G04500 LPERR01G01840 LPERR01G16970 LPERR03G00470 LPERR01G31980 LPERR09G15450 LPERR01G21640 LPERR09G02370 LPERR09G12610 LPERR01G39870 LPERR07G02160 LPERR03G25600 LPERR07G11390 LPERR08G20090 LPERR12G11790 LPERR03G18390 LPERR07G20790 LPERR09G05080 LPERR02G03100 LPERR01G02870 LPERR07G18320 LPERR11G00900 LPERR03G12260 LPERR04G13010 LPERR03G33520
EPlLPEG00000001064 LPERR03G05170 LPERR02G30520 LPERR09G05530 LPERR11G02270 LPERR04G20920 LPERR07G21680 LPERR04G07270 LPERR06G01450 LPERR12G04170 LPERR02G27790 LPERR12G11530 LPERR05G10730 LPERR04G08280 LPERR06G01560 LPERR05G07200 LPERR01G14140 LPERR02G29090 LPERR08G00990 LPERR03G18560 LPERR05G17640 LPERR02G15490 LPERR08G20280 LPERR02G05320 LPERR04G23060
LPERR08G18510 LPERR08G07320 LPERR01G24970 LPERR06G04250 LPERR01G28340 LPERR12G14530 LPERR02G25960 LPERR09G00090 LPERR09G03190 LPERR04G12950 LPERR03G25220 LPERR01G35320 LPERR10G14750 LPERR04G21760 LPERR06G00650 LPERR01G37570 LPERR04G11330 LPERR02G23800 LPERR06G18450 LPERR03G24730 LPERR12G10990 LPERR10G11790 LPERR02G24270 LPERR01G20720 LPERR12G13630
LPERR05G10010 LPERR01G19760 LPERR04G22900 LPERR05G18340 LPERR10G14370 LPERR05G03180 LPERR12G00960 LPERR01G08310 LPERR11G01050 LPERR03G06850 LPERR08G19250 LPERR04G10810 LPERR02G29380 LPERR01G36790 LPERR08G20600 LPERR02G10670 LPERR08G05800 LPERR03G06300 LPERR03G27990 LPERR01G06030 LPERR01G22430 LPERR06G18980 LPERR04G11940 LPERR01G35900 LPERR02G18380
LPERR07G07900 LPERR03G23890 LPERR09G01980 LPERR03G14060 LPERR06G05670 LPERR11G03360 LPERR02G27730 LPERR02G31940 LPERR03G33570 LPERR05G21270 LPERR11G01520 LPERR07G16480 LPERR04G11570 LPERR02G04870 LPERR03G28300 LPERR12G02890 LPERR01G28110 LPERR06G15460 LPERR05G19420 LPERR03G33380 LPERR04G12550 LPERR10G00180 LPERR04G20530 LPERR03G15860 LPERR03G23100
LPERR02G12080 LPERR04G04040 LPERR02G16440 LPERR03G02930 LPERR12G16540 LPERR03G05290 LPERR03G18310 LPERR09G00790 LPERR02G01380 LPERR01G37170 LPERR08G00570 LPERR06G12710 LPERR10G07000 LPERR05G10460 LPERR10G11250 LPERR03G26870 LPERR01G12130 LPERR12G13380 LPERR11G12580 LPERR12G11540 LPERR11G10320 LPERR01G27270 LPERR12G11170 LPERR08G00390 LPERR02G08800
EPlLPEG00000000649 LPERR03G26920 LPERR07G04570 LPERR08G00660 LPERR06G15950 LPERR03G10800 LPERR04G13530 LPERR03G31780 LPERR02G25980 LPERR02G20850 LPERR03G12890 LPERR06G15130 LPERR07G21700 LPERR09G05660 LPERR01G31940 LPERR01G09670 LPERR08G19630 LPERR09G16270 LPERR03G04240 LPERR03G20700 LPERR02G17560 LPERR03G33390 LPERR03G33000 LPERR04G24020 LPERR02G17140
LPERR07G18410 LPERR08G05070 LPERR03G27400 LPERR04G10840 LPERR02G23130 LPERR10G02050 LPERR02G08730 LPERR04G08720 LPERR12G04920 LPERR09G08070 LPERR07G21740 LPERR08G19610 LPERR01G10430 LPERR10G12150 LPERR02G20280 LPERR03G21820 LPERR08G19240 LPERR09G02620 LPERR03G14990 LPERR08G18620 LPERR03G14360 LPERR04G08290 LPERR01G11970 LPERR10G15370 LPERR04G14920
LPERR12G12930 LPERR06G02080 LPERR09G06210 LPERR07G05690 LPERR02G20070 LPERR05G01020 LPERR09G03810 LPERR02G29350 LPERR04G22720 LPERR06G07800 LPERR06G14290 LPERR03G10680 LPERR04G18300 LPERR04G02720 LPERR03G12350 LPERR05G05690 LPERR02G27590 LPERR04G24440 LPERR06G04170 LPERR03G25210 LPERR01G14580 LPERR08G20220 LPERR08G05010 LPERR02G11340

Targets with a motif in a conserved element (2994):
LPERR07G21150, LPERR01G32210, LPERR05G19020, LPERR08G03180, LPERR02G06970, LPERR04G08320, LPERR02G25320, LPERR12G02740, LPERR01G04430, LPERR05G11330, LPERR06G09560, LPERR03G32370, LPERR01G05630, LPERR03G07650, LPERR04G19210, LPERR04G16280, LPERR04G12570, LPERR01G31770, LPERR09G15000, LPERR06G14170, LPERR08G17350, LPERR01G31900, LPERR12G11150, LPERR08G19360, LPERR02G27030,
LPERR06G01070, LPERR08G08220, LPERR04G18490, LPERR06G01750, LPERR12G01540, LPERR07G23820, LPERR04G18920, LPERR02G31510, LPERR02G14880, LPERR03G23870, LPERR02G24680, LPERR11G02630, LPERR02G00570, LPERR03G08970, LPERR06G09320, LPERR04G14830, LPERR10G14830, LPERR10G10030, LPERR10G13030, LPERR12G14600, LPERR09G13970, LPERR05G06790, LPERR03G23260, LPERR01G05200, LPERR03G10230,
LPERR01G19430, LPERR10G13580, LPERR03G30950, LPERR03G32900, LPERR04G20090, LPERR07G05010, LPERR07G20090, LPERR06G08200, LPERR07G05240, LPERR01G35720, LPERR03G08050, LPERR03G14980, LPERR01G05690, LPERR03G00540, PSD2, LPERR12G04030, LPERR04G10730, LPERR03G25480, LPERR08G12750, LPERR02G17850, EPlLPEG00000000233, LPERR06G17060, LPERR02G00130, LPERR01G32300, LPERR11G06890,
LPERR04G21230, LPERR02G07800, LPERR06G07440, LPERR02G31020, LPERR01G34300, LPERR01G35500, LPERR01G31150, LPERR02G31070, LPERR01G21530, LPERR11G01670, LPERR01G12590, LPERR03G04460, LPERR05G01750, LPERR10G13480, LPERR02G29850, LPERR05G12770, LPERR01G33300, LPERR09G08820, LPERR11G05790, LPERR01G33590, LPERR01G33940, LPERR04G11380, LPERR02G15690, LPERR04G12020, LPERR01G31230,
LPERR06G22260, LPERR08G05720, LPERR05G05770, LPERR04G16960, LPERR06G03230, LPERR11G02770, LPERR02G04760, LPERR03G12800, LPERR07G16000, LPERR05G03540, LPERR02G06900, LPERR06G01530, LPERR08G14540, LPERR03G25760, LPERR06G09620, LPERR04G12700, LPERR03G32300, LPERR07G17860, LPERR03G12780, LPERR07G22030, LPERR07G17900, LPERR06G22810, LPERR03G05720, LPERR03G26820, LPERR02G06420,
LPERR10G08880, LPERR06G07810, LPERR01G39780, LPERR03G26880, LPERR05G12180, LPERR06G15750, LPERR07G20100, LPERR03G05760, LPERR03G22240, LPERR06G15040, LPERR12G10190, LPERR06G04290, LPERR11G02990, LPERR12G12950, LPERR03G29900, LPERR02G22690, LPERR11G12740, LPERR06G02580, LPERR08G04430, LPERR05G16950, LPERR06G16600, LPERR04G10600, LPERR02G23500, LPERR02G09260, LPERR04G17110,
LPERR02G09140, LPERR02G27360, LPERR07G09210, LPERR07G24170, LPERR06G19740, LPERR03G35050, LPERR01G20600, LPERR05G03310, LPERR10G02100, LPERR08G17040, LPERR06G07060, LPERR06G13950, LPERR09G08550, LPERR05G00920, LPERR12G15850, LPERR01G33700, LPERR04G15900, LPERR06G07960, LPERR06G21230, LPERR03G01620, LPERR07G15700, LPERR07G21960, LPERR02G28020, LPERR02G06580, LPERR12G11900,
LPERR07G01630, LPERR04G02620, LPERR03G26980, LPERR12G13910, LPERR06G11080, LPERR09G07610, LPERR07G19460, LPERR01G39220, LPERR04G24880, LPERR01G38510, LPERR07G21780, LPERR05G12230, LPERR07G07030, LPERR10G15480, LPERR03G02190, LPERR09G08880, LPERR04G24900, LPERR08G13710, LPERR04G16720, LPERR03G19390, LPERR01G16320, LPERR02G06750, LPERR04G14140, LPERR04G15720, LPERR01G38290,
LPERR09G10720, LPERR07G21610, LPERR05G23170, LPERR06G00700, LPERR10G13510, LPERR08G16230, LPERR06G20270, LPERR04G15190, LPERR01G05790, LPERR06G03770, LPERR02G16470, LPERR03G02030, LPERR03G13110, LPERR01G05460, LPERR01G31350, LPERR08G12050, LPERR07G19270, LPERR01G25810, EPlLPEG00000001161, LPERR02G21450, LPERR05G21000, LPERR07G23530, LPERR05G12720, LPERR03G10300, LPERR01G25710,
LSM4, LPERR04G12850, LPERR03G22850, LPERR03G13580, LPERR03G34510, LPERR01G19820, LPERR06G13690, LPERR09G09750, LPERR02G27010, LPERR01G24470, LPERR07G03050, LPERR10G10320, LPERR04G13860, LPERR10G06010, LPERR12G02760, LPERR03G14210, LPERR02G06770, LPERR06G12840, LPERR03G07360, LPERR09G13850, LPERR01G30110, LPERR09G11430, LPERR07G14300, LPERR02G24140, LPERR04G03660,
LPERR07G16520, LPERR03G09870, LPERR03G19780, LPERR05G06290, LPERR08G03740, LPERR05G15380, LPERR02G17920, LPERR08G20780, LPERR02G15050, LPERR05G13070, LPERR08G04090, LPERR10G14040, LPERR10G11700, LPERR02G17040, LPERR04G22410, LPERR04G20860, LPERR03G08360, LPERR07G02700, LPERR07G16730, LPERR12G14800, LPERR03G22530, LPERR03G14220, LPERR02G29500, LPERR04G16910, LPERR01G29730,
LPERR04G13550, LPERR08G01000, LPERR01G35210, LPERR04G17910, LPERR03G01720, LPERR08G01800, LPERR01G29480, LPERR06G08890, LPERR01G10490, LPERR03G23270, LPERR08G15050, LPERR02G12090, LPERR03G17400, LPERR07G13430, LPERR02G29410, LPERR02G22380, LPERR11G15800, LPERR07G07290, LPERR05G15120, LPERR06G21590, LPERR04G19310, LPERR02G16240, LPERR01G24980, LPERR06G23440, LPERR01G29520,
LPERR08G17250, LPERR10G15710, LPERR09G10730, LPERR11G16410, LPERR06G06830, LPERR07G08490, LPERR04G17710, LPERR03G09320, LPERR08G16050, LPERR02G10690, EPlLPEG00000001687, LPERR10G14890, LPERR02G22120, LPERR01G37070, LPERR04G26200, LPERR09G14140, LPERR09G14160, LPERR01G36740, LPERR08G07530, LPERR03G33190, LPERR12G10370, LPERR01G16560, LPERR03G10160, LPERR03G07010, LPERR03G28090,
LPERR03G26650, LPERR12G06930, LPERR01G21790, LPERR01G04490, LPERR03G05080, LPERR01G14040, LPERR04G22240, LPERR06G04490, LPERR04G08820, LPERR04G13340, LPERR01G35880, LPERR07G10210, LPERR02G11310, LPERR02G18300, LPERR02G18200, LPERR03G33310, LPERR04G20660, LPERR01G04930, LPERR04G11200, LIP1, LPERR05G00820, LPERR01G28000, LPERR09G07970, LPERR01G21400, LPERR05G18970,
LPERR02G24770, LPERR10G09420, LPERR04G10980, LPERR07G19380, LPERR03G30930, LPERR03G01870, LPERR08G10310, LPERR08G18560, LPERR02G30230, LPERR02G06050, LPERR05G23610, LPERR06G08470, LPERR04G18080, LPERR03G07270, LPERR03G35020, LPERR12G08200, LPERR08G13990, LPERR04G11020, LPERR03G31310, LPERR01G16800, LPERR03G35320, LPERR03G23310, LPERR09G10700, LPERR02G09100, LPERR02G19700,
LPERR09G11350, LPERR08G00430, LPERR08G16640, LPERR09G13820, LPERR04G11910, LPERR07G21830, LPERR04G16410, LPERR06G15080, LPERR04G17770, LPERR08G12530, LPERR02G24170, LPERR04G20120, LPERR03G02490, LPERR01G32230, LPERR04G10340, LPERR05G02240, LPERR10G06980, LPERR12G05110, LPERR03G33530, LPERR02G03190, LPERR01G03700, LPERR01G34800, LPERR03G14470, LPERR04G12690, LPERR06G03300,
LPERR05G22850, LPERR03G11500, LPERR09G16470, LPERR12G11480, LPERR08G03530, LPERR09G01630, LPERR08G11930, LPERR03G32750, LPERR05G14760, LPERR04G20910, LPERR06G02230, LPERR01G24540, LPERR05G19760, LPERR01G23190, LPERR10G12080, LPERR06G18960, LPERR03G14800, LPERR09G00610, LPERR01G23640, LPERR05G12530, LPERR01G11110, EPlLPEG00000001376, LPERR06G21650, LPERR01G33930, LPERR01G25990,
LPERR04G07730, LPERR03G05700, LPERR01G31840, LPERR03G15480, LPERR01G16080, LPERR09G00020, LPERR02G13660, LPERR04G19230, LPERR01G27530, LPERR03G09600, EPlLPEG00000001541, LPERR03G29570, LPERR09G00070, LPERR09G07220, LPERR04G08920, LPERR07G06570, LPERR05G06300, LPERR02G14250, LPERR01G05310, LPERR01G28490, LPERR01G17810, LPERR03G03860, LPERR12G00590, LPERR02G15010, LPERR03G19170,
LPERR06G23740, LPERR04G20620, LPERR08G10680, LPERR05G10670, LPERR03G04200, LPERR03G20030, LPERR01G08600, LPERR01G05490, LPERR01G23050, LPERR12G09810, LPERR12G10330, LPERR03G35080, LPERR02G26770, LPERR01G10500, LPERR12G01680, LPERR11G03660, LPERR03G27500, LPERR07G00360, LPERR03G11360, LPERR03G31510, EPlLPEG00000001252, LPERR02G25940, EPlLPEG00000001208, LPERR04G23840, LPERR04G05460,
LPERR02G23290, LPERR07G20470, LPERR10G01800, LPERR01G33900, LPERR04G18040, LPERR03G16130, LPERR11G03650, LPERR05G18280, LPERR09G11130, LPERR10G14430, LPERR09G00510, EPlLPEG00000001059, LPERR03G11820, LPERR06G20540, LPERR03G27110, LPERR01G35700, LPERR01G34970, LPERR07G09930, LPERR05G12980, LPERR06G04760, LPERR03G07590, LPERR10G15290, LPERR07G05070, LPERR01G00350, LPERR05G21060,
LPERR01G29540, LPERR05G07890, LPERR03G16920, LPERR02G25130, LPERR04G19670, LPERR01G22750, LPERR04G11890, LPERR10G15660, LPERR03G17360, LPERR11G03840, LPERR03G28040, LPERR04G00820, LPERR01G07380, LPERR03G25090, LPERR09G03480, LPERR08G01890, LPERR06G22560, LPERR02G01500, LPERR07G14030, LPERR04G25140, LPERR08G17060, LPERR03G08550, LPERR09G13300, LPERR06G21000, LPERR03G31260,
LPERR01G21770, LPERR02G29020, LPERR03G03390, LPERR07G09190, LPERR06G04430, LPERR06G06950, LPERR08G10820, LPERR06G06200, LPERR07G09240, LPERR06G08520, LPERR09G07550, LPERR05G15180, LPERR07G02620, LPERR02G12870, LPERR07G14490, LPERR12G08920, LPERR03G05710, LPERR04G13110, LPERR01G09390, LPERR03G05200, LPERR10G05660, LPERR01G25760, LPERR04G14870, LPERR08G11980, LPERR01G09110,
LPERR01G25090, LPERR01G22160, LPERR02G26090, LPERR06G15050, LPERR01G03380, LPERR10G09270, LPERR01G10810, LPERR12G11780, LPERR03G06100, LPERR04G18010, LPERR05G07980, LPERR08G14270, LPERR11G01930, LPERR04G11040, LPERR10G15100, LPERR03G23620, LPERR11G01260, LPERR07G04110, LPERR08G11010, LPERR08G15390, LPERR04G08700, LPERR01G26730, LPERR08G19350, LPERR02G23160, LPERR03G08120,
LPERR01G23580, LPERR03G01070, LPERR08G11660, LPERR02G30750, LPERR12G13170, LPERR07G06690, LPERR02G04600, LPERR11G14650, LPERR01G26210, LPERR01G19770, LPERR09G07080, LPERR04G10220, LPERR07G09750, LPERR01G19080, LPERR02G10370, LPERR05G22890, LPERR10G12070, LPERR04G12440, LPERR03G15550, LPERR06G21860, LPERR05G13950, LPERR09G09760, LPERR06G16760, LPERR09G09480, LPERR01G28860,
LPERR03G10550, LPERR02G16550, LPERR01G02410, LPERR06G17480, LPERR05G10020, LPERR09G04060, LPERR07G01660, LPERR10G13670, LPERR02G01520, LPERR12G11080, LPERR08G02820, LPERR03G30300, LPERR04G06600, LPERR09G12490, LPERR08G06150, LPERR07G22620, LPERR04G22920, LPERR08G20390, LPERR07G05920, LPERR02G16900, LPERR02G29790, LPERR04G15150, LPERR02G14240, LPERR01G29640, LPERR09G13860,
LPERR06G22870, LPERR02G14750, LPERR08G14640, LPERR01G05450, LPERR02G25120, LPERR11G06360, LPERR07G24100, LPERR04G00780, LPERR01G14820, LPERR06G17960, LPERR02G15920, LPERR05G18450, LPERR02G11190, LPERR02G01490, LPERR11G08510, LPERR03G33290, LPERR12G00030, LPERR01G36180, EPlLPEG00000001378, LPERR10G09240, LPERR01G02610, LPERR01G00210, LPERR06G04280, LPERR02G10470, LPERR09G10250,
LPERR04G12240, RBCS, LPERR04G14030, LPERR01G00500, LPERR01G37650, LPERR06G21250, LPERR03G02090, EPlLPEG00000000446, LPERR03G29770, LPERR11G04110, LPERR08G18630, LPERR03G16220, EPlLPEG00000001542, LPERR03G24940, LPERR02G31590, LPERR05G21690, LPERR07G04750, LPERR11G03790, LPERR04G19880, LPERR11G02910, LPERR03G25840, LPERR12G02850, LPERR02G02040, LPERR10G03820, LPERR02G24300,
LPERR06G19120, LPERR03G16320, LPERR03G10880, LPERR07G10870, LPERR01G04100, LPERR07G19940, LPERR02G06390, LPERR02G02380, LPERR03G13390, LPERR02G02150, LPERR01G18840, LPERR04G07560, LPERR07G08840, LPERR05G03790, LPERR07G11680, LPERR05G03550, LPERR07G20650, LPERR04G16620, LPERR04G11850, LPERR04G23580, LPERR07G17530, LPERR06G17530, LPERR04G24590, LPERR01G32190, LPERR05G21120,
LPERR12G11180, LPERR12G01330, LPERR04G03440, LPERR03G01970, LPERR03G08960, LPERR03G11610, LPERR01G33470, LPERR09G08780, LPERR07G18300, LPERR03G11910, LPERR12G09280, LPERR01G07650, LPERR06G08990, LPERR04G25450, LPERR05G09390, LPERR01G12230, LPERR07G04550, LPERR08G15230, LPERR05G03920, EPlLPEG00000001383, LPERR11G17570, EPlLPEG00000001455, LPERR01G28630, LPERR02G01580, LPERR04G13240,
LPERR05G06730, LPERR09G11230, LPERR01G29650, LPERR01G05170, LPERR06G09970, LPERR01G21990, LPERR01G03010, LPERR12G17080, LPERR04G17950, LPERR04G18620, LPERR08G07490, LPERR03G02540, LPERR04G16460, LPERR02G02050, LPERR01G26400, LPERR02G27640, LPERR04G16920, LPERR03G32710, LPERR01G28540, LPERR04G04920, LPERR04G10390, LPERR01G08640, LPERR03G06400, LPERR04G19250, LPERR03G05580,
LPERR11G16150, LPERR03G08830, LPERR01G18920, LPERR02G05750, LPERR03G13900, LPERR03G16800, LPERR12G14940, LPERR04G21500, LPERR02G30610, LPERR01G39860, LPERR03G16270, LPERR03G13130, LPERR02G27250, LPERR07G00450, LPERR04G14800, LPERR02G23950, LPERR01G22030, LPERR11G05630, LPERR09G13810, LPERR09G09130, LPERR01G04240, LPERR01G27560, LPERR03G10450, LPERR04G16860, LPERR12G14330,
LPERR03G35680, LPERR02G21600, LPERR06G04510, LPERR09G01990, LPERR01G18560, LPERR01G36400, LPERR05G05390, LPERR02G03600, LPERR06G23680, LPERR10G06790, LPERR04G21410, LPERR02G05150, LPERR01G28430, LPERR08G01880, LPERR11G05320, LPERR08G08020, LPERR04G22560, LPERR02G31060, LPERR03G28680, LPERR01G09710, LPERR08G01480, LPERR02G27630, LPERR08G13290, LPERR03G17350, LPERR07G13620,
LPERR08G08560, LPERR02G09580, LPERR04G16230, LPERR03G03890, LPERR01G02070, LPERR05G01100, LPERR03G30870, LPERR01G39460, LPERR07G19130, LPERR05G03710, LPERR02G14220, LPERR08G15030, LPERR06G17180, LPERR03G12610, LPERR12G01950, LPERR12G02930, LPERR10G14440, LPERR12G02610, LPERR12G07670, LPERR09G11390, LPERR02G31840, LPERR11G01360, LPERR08G06630, EPlLPEG00000001107, LPERR02G30270,
LPERR05G04000, LPERR02G07360, LPERR03G11200, LPERR06G19310, LPERR02G29980, LPERR02G11670, LPERR04G23680, LPERR03G25900, LPERR02G20460, LPERR01G29110, LPERR09G11310, LPERR02G21350, LPERR04G13590, LPERR10G11560, EPlLPEG00000001616, LPERR04G07190, LPERR09G07360, LPERR02G28120, LPERR06G18190, LPERR02G05790, LPERR06G14380, LPERR01G28570, LPERR02G04400, LPERR02G20470, LPERR07G18470,
LPERR03G35150, LPERR11G13390, EPlLPEG00000001191, LPERR01G30810, LPERR08G20740, LPERR11G08750, LPERR05G14430, LPERR02G22760, EPlLPEG00000000969, EPlLPEG00000001509, LPERR02G28800, LPERR10G03360, LPERR11G04610, LPERR06G13600, LPERR04G20470, LPERR01G05810, LPERR06G20160, LPERR02G28560, LPERR02G19520, LPERR02G03830, LPERR02G17370, LPERR02G19090, LPERR08G20450, LPERR05G23860, LPERR05G19600,
LPERR03G30220, LPERR06G09500, LPERR01G26840, LPERR03G30550, LPERR02G27210, LPERR03G13640, LPERR06G19590, LPERR05G21730, LPERR05G14230, LPERR02G03320, LPERR09G06950, MED11, LPERR06G11430, LPERR11G20240, LPERR01G32830, LPERR06G10860, LPERR08G02660, LPERR04G02970, LPERR02G10410, LPERR03G12570, LPERR08G17000, LPERR03G27510, LPERR04G07550, LPERR01G02760, LPERR02G29780,
LPERR03G03270, LPERR09G11010, LPERR12G06310, LPERR08G12720, LPERR07G11830, LPERR01G17110, LPERR09G12780, LPERR01G31960, LPERR05G08720, LPERR03G14440, LPERR05G03970, LPERR07G18250, LPERR01G37520, LPERR10G10670, LPERR04G11420, LPERR08G07020, LPERR05G11420, LPERR05G10030, LPERR03G12510, LPERR03G23250, LPERR02G18940, LPERR05G20310, LPERR03G17920, LPERR03G06380, LPERR07G16440,
LPERR08G01680, LPERR03G29050, LPERR01G36060, LPERR04G11100, LPERR01G40240, LPERR08G08100, LPERR01G26710, LPERR03G30820, LPERR08G18910, LPERR02G21800, LPERR04G14700, LPERR01G04170, LPERR01G27350, LPERR01G24080, LPERR10G15360, LPERR08G01150, LPERR09G15030, LPERR05G22150, LPERR04G26390, LPERR06G12600, LPERR08G19620, LPERR04G18500, LPERR02G00710, LPERR01G31750, LPERR04G16160,
LPERR02G30570, LPERR07G03770, LPERR01G21720, LPERR01G14810, LPERR08G17130, LPERR04G12910, LPERR10G12870, LPERR07G04790, LPERR12G03810, LPERR07G18620, LPERR05G14980, LPERR06G17850, LPERR02G03290, LPERR03G12010, LPERR04G22850, LPERR08G03800, LPERR07G12410, LPERR05G03450, LPERR03G12520, LPERR03G09890, LPERR05G18210, LPERR02G00250, LPERR10G14550, LPERR01G35920, LPERR01G21610,
LPERR05G14160, LPERR01G36330, LPERR09G06930, EPlLPEG00000000691, LPERR04G25780, LPERR03G12600, LPERR03G26270, LPERR06G00020, LPERR01G07150, LPERR12G10200, LPERR03G11860, LPERR12G03820, LPERR11G01620, LPERR01G18010, LPERR01G06020, LPERR11G12340, LPERR04G12560, LPERR01G37360, LPERR03G32040, LPERR02G26160, LPERR05G18770, LPERR06G19560, LPERR01G09090, LPERR04G14240, LPERR04G17580,
LPERR01G16750, LPERR09G12380, LPERR07G01170, LPERR01G37410, LPERR12G10290, LPERR01G34010, LPERR06G08350, LPERR02G29610, LPERR04G06890, LPERR03G09880, LPERR06G16720, LPERR01G31480, LPERR02G22300, LPERR04G03380, LPERR03G31980, LPERR07G23350, LPERR01G15730, LPERR12G08360, LPERR09G11590, LPERR12G15320, LPERR09G15480, LPERR01G10240, LPERR02G27750, LPERR02G29010, LPERR08G02510,
LPERR01G31260, LPERR03G07110, LPERR09G12220, LPERR09G16010, LPERR03G09860, LPERR05G22960, LPERR07G16500, LPERR05G20700, LPERR03G01400, LPERR04G09600, LPERR03G01530, LPERR04G24500, LPERR03G22470, LPERR02G30550, LPERR09G07890, EPlLPEG00000000101, LPERR08G16680, LPERR01G38200, LPERR03G00530, LPERR02G30480, LPERR06G08220, LPERR04G08390, LPERR01G03070, LPERR09G01820, LPERR06G22860
